Ether lipid metabolism - Kwoniella europaea
KEGG pathway ker00565
Organism: Kwoniella europaea (Eukaryotes > Fungi > Basidiomycetes > Tremellomycetes)
Genes are placed on KEGG's reference pathway by orthology. The organism may not use every step.
Class: Metabolism > Lipid metabolism

Reactions:
O-1-Alk-1-enyl-2-acyl-sn-glycero-3-phosphoethanolamine <=> 1-Alkenyl-2-acylglycerol. O-1-Alk-1-enyl-2-acyl-sn-glycero-3-phosphoethanolamine + CMP <=> 1-Alkenyl-2-acylglycerol + CDP-ethanolamine (R07384, EC 2.7.8.1). Catalysed by ethanolaminephosphotransferase: V865_006245 (91105046).
O-1-Alk-1-enyl-2-acyl-sn-glycero-3-phosphoethanolamine => 2-Acyl-1-(1-alkenyl)-sn-glycero-3-phosphate. O-1-Alk-1-enyl-2-acyl-sn-glycero-3-phosphoethanolamine + H2O <=> 2-Acyl-1-(1-alkenyl)-sn-glycero-3-phosphate + Ethanolamine (R07385, EC 3.1.4.4). Catalysed by phospholipase D1/2: V865_002237 (91101041), V865_002686 (91101490).
2-Acetyl-1-alkyl-sn-glycero-3-phosphocholine => 1-Organyl-2-lyso-sn-glycero-3-phosphocholine. 2-Acetyl-1-alkyl-sn-glycero-3-phosphocholine + H2O <=> 1-Organyl-2-lyso-sn-glycero-3-phosphocholine + Acetate (R04452, EC 3.1.1.47). Catalysed by platelet-activating factor acetylhydrolase: V865_000205 (91099009), V865_004310 (91103111); platelet-activating factor acetylhydrolase IB subunit alpha: V865_002967 (91101771).
1-Organyl-2-lyso-sn-glycero-3-phosphocholine => 2-Acetyl-1-alkyl-sn-glycero-3-phosphocholine. Acetyl-CoA + 1-Organyl-2-lyso-sn-glycero-3-phosphocholine <=> CoA + 2-Acetyl-1-alkyl-sn-glycero-3-phosphocholine (R03437, EC 2.3.1.67). Catalysed by lysophospholipid acyltransferase: V865_001122 (91099926).
1-Alkyl-2-acylglycerol => 1-Alkyl-2-acylglycerophosphoethanolamine. CDP-ethanolamine + 1-Alkyl-2-acylglycerol <=> CMP + 1-Alkyl-2-acylglycerophosphoethanolamine (R06364, EC 2.7.8.1). Catalysed by ethanolaminephosphotransferase: V865_006245.
